# Selenocompound metabolism - Paludisphaera borealis
KEGG pathway pbor00450
Organism: Paludisphaera borealis (Prokaryotes > Bacteria > Planctomycetota > Paludisphaera)
Derived from the reference map by orthology, which does not show that the pathway is active here.
Class: Metabolism > Metabolism of other amino acids

Reactions
- L-Selenocysteine => L-Alanine + Hydrogen selenide. L-Selenocysteine + Reduced acceptor <=> Hydrogen selenide + L-Alanine + Acceptor (R03599, EC 4.4.1.16). Catalysed by cysteine desulfurase / selenocysteine lyase: sufS_2 (BSF38_03043).
- Hydrogen selenide => Selenophosphoric acid. ATP + Hydrogen selenide + H2O <=> AMP + Selenophosphoric acid + Orthophosphate (R03595, EC 2.7.9.3). Catalysed by selenide, water dikinase: selD (BSF38_04155).
- L-Seryl-tRNA(Sec) + Selenophosphoric acid => L-Selenocysteinyl-tRNA(Sec). L-Seryl-tRNA(Sec) + Selenophosphoric acid <=> L-Selenocysteinyl-tRNA(Sec) + Orthophosphate (R08219, EC 2.9.1.1). Catalysed by L-seryl-tRNA(Ser) seleniumtransferase: selA (BSF38_03168).
- Selenate => Adenylyl selenate. ATP + Selenate <=> Diphosphate + Adenylyl selenate (R04929, EC 2.7.7.4). Catalysed by bifunctional enzyme CysN/CysC: cysNC (BSF38_03480); sulfate adenylyltransferase subunit 2: cysD (BSF38_03481); sulfate adenylyltransferase: sat_cysC (BSF38_05792).
- Se-Methyl-L-selenocysteine => Methaneselenol. Se-Methyl-L-selenocysteine + H2O <=> Pyruvate + Ammonia + Methaneselenol (R09366, EC 4.4.1.1). Catalysed by cystathionine gamma-lyase: metC (BSF38_05619).
- Selenohomocysteine => L-Selenomethionine. Selenohomocysteine + 5-Methyltetrahydropteroyltri-L-glutamate <=> L-Selenomethionine + Tetrahydropteroyltri-L-glutamate (R09365, EC 2.1.1.13, 2.1.1.14). Catalysed by 5-methyltetrahydrofolate--homocysteine methyltransferase: yitJ (BSF38_00613), metH (BSF38_04910); 5-methyltetrahydropteroyltriglutamate--homocysteine methyltransferase: xecA1 (BSF38_01739), metE (BSF38_04956).
- L-Selenomethionine => Methaneselenol. L-Selenomethionine + H2O <=> Methaneselenol + Ammonia + 2-Oxobutanoate (R04770, EC 4.4.1.1). Catalysed by cystathionine gamma-lyase: metC.
- L-Selenomethionine => Selenomethionyl-tRNA(Met). ATP + L-Selenomethionine + tRNA(Met) <=> AMP + Diphosphate + Selenomethionyl-tRNA(Met) (R04773, EC 6.1.1.10). Catalysed by methionyl-tRNA synthetase: metG_1 (BSF38_01730).
- Selenite => Hydrogen selenide. Hydrogen selenide + 3 NADP+ + 3 H2O <=> Selenite + 3 NADPH + 5 H+ (R03596, EC 1.8.1.9). Catalysed by thioredoxin reductase (NADPH): trxB (BSF38_00139).
- Methylselenic acid => Methaneselenol. 2 NADPH + 2 H+ + Methylselenic acid <=> 2 NADP+ + 2 H2O + Methaneselenol (R09372, EC 1.8.1.9). Catalysed by thioredoxin reductase (NADPH): trxB.
